Organism: Mus musculus (translated from human by orthology)
Modification: phosphorylation
Evidence: text mining, prediction, high-throughput screens or automatic expansion of pathway diagrams; not curated as such by hand; the effect may be indirect

Proteins and sites reported downstream:
1. Atf2: Thr51 [REACH; PMID 25545367]; Thr53 [REACH; PMID 25545367]; Thr73 [REACH; PMID 25545367]
2. Eef1a2: Ser205 [Sparser; PMID 25429258]; Ser358 [Sparser; PMID 25429258]
3. Hsf1: Ser364 [Sparser; PMID 29348836]
4. Irs1: Ser302 [REACH, Sparser; PMID 11160134, 17084711, 23872396, 29880906, 33343375]
5. [this protein]: Ser63 [REACH, RLIMS-P, Sparser; PMID 10547357, 20688351, 26569339, 31533969]; Ser73 [REACH, Sparser; PMID 20688351, 31533969]
6. Kif5c: Ser176 [Sparser; PMID 26794516]
7. Map2k4: Thr259 [REACH; PMID 20082306]
8. Mapt: Ser494 [REACH, Sparser; PMID 26944284]; Thr497 [REACH, Sparser; PMID 26944284]
9. Nlrp3: Ser194 [Sparser; PMID 32929041]; Ser198 [Sparser; PMID 32929041]
10. Pxn: Ser178 [Sparser; PMID 14970194]
11. Stat3: Ser727 [Sparser; PMID 24662938]
12. Tp53: Ser37 [REACH; PMID 8995526]; Ser152 [REACH; PMID 34822460]

Upstream protein: Jun
Protein name: Transcription factor Jun